MapMan bin: RNA processing > organelle machinery > plastidial mRNA stabilisation > ribonucleoprotein (CP31)
Species: Cucumis sativus L.
Database: MapMan bin assignment (PLAZA 5.0)
Identifier: 16.11.2.2
Parent bin: RNA processing > organelle machinery > plastidial mRNA stabilisation

Genes assigned to this bin (1):
- CsaV3_1G000940
